Cell wall biosynthesis in Marvinbryantia foexigens I 52 DSM 14469
Subsystem of AGORA2 Marvinbryantia foexigens I 52 DSM 14469, a genome-scale metabolic model of Marvinbryantia foexigens I 52 DSM 14469, version 2.01. It holds 27 reactions and 25 genes.
Reactions are grouped by the subsystem they have in other AGORA2 strains.

- N-Acetyl-D-muramoyl-L-alanine + H2O => N-Acetyl-D-muramoate + L-alanine in the cytoplasm. N-acetylmuramoyl-L-alanine amidase (EC 3.5.1.28), encoded by 478749.5.peg.2270.
- L-alanine + ATP + UDP-N-acetylmuramate => ADP + H+ + phosphate + UDP-N-acetylmuramoyl-L-alanine in the cytoplasm. UDP-N-acetylmuramoyl-L-alanine synthetase (EC 6.3.2.8), encoded by 478749.5.peg.255.
- ATP + D-Glutamate + UDP-N-acetylmuramoyl-L-alanine => ADP + H+ + phosphate + UDP-N-acetylmuramoyl-L-alanyl-D-glutamate in the cytoplasm. UDP-N-acetylmuramoyl-L-alanyl-D-glutamate synthetase (EC 6.3.2.9), encoded by 478749.5.peg.2581.
- meso-2,6-Diaminoheptanedioate + ATP + UDP-N-acetylmuramoyl-L-alanyl-D-glutamate => ADP + H+ + phosphate + UDP-N-acetylmuramoyl-L-alanyl-D-gamma-glutamyl-meso-2,6-diaminopimelate in the cytoplasm. UDP-N-acetylmuramoyl-L-alanyl-D-glutamyl-meso-2,6-diaminopimelate synthetase (EC 6.3.2.13), encoded by 478749.5.peg.2556 or 478749.5.peg.854.
- D-Alanyl-D-alanine + ATP + UDP-N-acetylmuramoyl-L-alanyl-D-gamma-glutamyl-meso-2,6-diaminopimelate => ADP + H+ + phosphate + UDP-N-acetylmuramoyl-L-alanyl-D-glutamyl-meso-2,6-diaminopimeloyl-D-alanyl-D-alanine in the cytoplasm. UDP-N-acetylmuramoyl-L-alanyl-D-glutamyl-meso-2,6-diaminopimeloyl-D-alanyl-D-alanine synthetase (EC 6.3.2.15), encoded by 478749.5.peg.3395.
- Undecaprenyl phosphate + UDP-N-acetylmuramoyl-L-alanyl-D-glutamyl-meso-2,6-diaminopimeloyl-D-alanyl-D-alanine => Undecaprenyl-diphospho-N-acetylmuramoyl-L-alanyl-D-glutamyl-meso-2,6-diaminopimeloyl-D-alanyl-D-alanine + UMP in the cytoplasm. phospho-N-acetylmuramoyl-pentapeptide-transferase (meso-2,6-diaminopimelate) (EC 2.7.8.13), encoded by 478749.5.peg.2580.
- UDP-N-acetyl-alpha-D-glucosamine(2-) + Undecaprenyl-diphospho-N-acetylmuramoyl-L-alanyl-D-glutamyl-meso-2,6-diaminopimeloyl-D-alanyl-D-alanine => H+ + Undecaprenyl-diphospho-N-acetylmuramoyl-(N-acetylglucosamine)-L-ala-D-glu-meso-2,6-diaminopimeloyl-D-ala-D-ala + UDP in the cytoplasm. UDP-N-acetylglucosamine-N-acetylmuramyl-(pentapeptide)pyrophosphoryl-undecaprenol N-acetylglucosamine transferase (EC 2.4.1.227), encoded by 478749.5.peg.2913.
- ATP + Ammonium + Undecaprenyl-diphospho-N-acetylmuramoyl-(N-acetylglucosamine)-L-ala-D-glu-meso-2,6-diaminopimeloyl-D-ala-D-ala => ADP + H+ + phosphate + Undecaprenyl-diphospho-N-acetylmuramoyl-(N-acetylglucosamine)-L-alanyl-D-glutaminyl-meso-2,6-diaminopimeloyl-D-alanyl-D-alanine in the cytoplasm. glutamine synthetase (uaagmda) (EC 6.3.1.2), encoded by 478749.5.peg.2846.
- Peptidoglycan polymer (n-1 subunits) + H+ + Undecaprenyl-diphospho-N-acetylmuramoyl-(N-acetylglucosamine)-L-ala-D-glu-meso-2,6-diaminopimeloyl-D-ala-D-ala => Peptidoglycan polymer (n subunits) + CO2 + Undecaprenyl diphosphate in the cytoplasm. Peptidoglycan subunit synthesis, encoded by 478749.5.peg.2593 or 478749.5.peg.878.
- H2O + Undecaprenyl diphosphate => H+ + phosphate + Undecaprenyl phosphate in the cytoplasm. undecaprenyl-diphosphatase (EC 3.6.1.27), encoded by 478749.5.peg.1139 or 478749.5.peg.2110.
- UDP-N-acetylmuramoyl-L-alanyl-gamma-D-glutamyl-L-lysyl-D-alanyl-D-alanine + Undecaprenyl phosphate => Undecaprenyl-diphospho-N-acetylmuramoyl-L-alanyl-gamma-D-glutamyl-L-lysyl-D-alanyl-D-alanine + UMP in the cytoplasm. phospho-N-acetylmuramoyl-pentapeptide-transferase (gamma-glutamate) (EC 2.7.8.13), encoded by 478749.5.peg.2580.
- Undecaprenyl-diphospho-N-acetylmuramoyl-L-alanyl-gamma-D-glutamyl-L-lysyl-D-alanyl-D-alanine + UDP-N-acetyl-alpha-D-glucosamine(2-) => H+ + Undecaprenyl-diphospho-N-acetylmuramoyl-(N-acetylglucosamine)-L-alanyl-gamma-D-glutamyl-L-lysyl-D-alanyl-D-alanine + UDP in the cytoplasm. UDP-N-acetylglucosamine-N-acetylmuramyl-(pentapeptide)pyrophosphoryl-undecaprenol N-acetylglucosamine transferase (EC 2.4.1.227), encoded by 478749.5.peg.2913.
- ATP + Ammonium + Undecaprenyl-diphospho-N-acetylmuramoyl-(N-acetylglucosamine)-L-alanyl-gamma-D-glutamyl-L-lysyl-D-alanyl-D-alanine => ADP + H+ + phosphate + Undecaprenyl-diphospho-N-acetylmuramoyl-(N-acetylglucosamine)-L-alanyl-D-isoglutaminyl-L-lysyl-D-alanyl-D-alanine in the cytoplasm. glutamine synthetase (uaaGgla) (EC 6.3.1.2), encoded by 478749.5.peg.2846.
- H2O + 30 UDP-N-acetyl-D-galactosamine(2-) + 30 UDPglucose <=> minor teichoic acid (acetylgalactosamine glucose phosphate, n=30) + 30 UDP + 30 UMP in the cytoplasm. Minor teichoic acid synthesis (n=30), no gene assigned.
- Peptidoglycan polymer (n-1 subunits) + Prenol-45n teichoic acid-alanine substituted <=> glycerol teichoic acid (n=45), linked, D-ala substituted + Undecaprenyl phosphate in the cytoplasm. Teichoic acid D-alanine substituted export, encoded by (478749.5.peg.2125 and 478749.5.peg.2200 and 478749.5.peg.2929) or (478749.5.peg.2199 and 478749.5.peg.2200).
- Peptidoglycan polymer (n-1 subunits) + Prenol-45n teichoic acid-glucose substituted <=> glycerol teichoic acid (n=45), linked, glucose substituted + Undecaprenyl phosphate in the cytoplasm. Teichoic acid glucose substituted export, encoded by (478749.5.peg.2125 and 478749.5.peg.2200 and 478749.5.peg.2929) or (478749.5.peg.2199 and 478749.5.peg.2200).
- Peptidoglycan polymer (n-1 subunits) + Prenol-45n teichoic acid <=> glycerol teichoic acid (n=45), linked, unsubstituted + Undecaprenyl phosphate in the cytoplasm. Teichoic acid unsubstituted export, encoded by (478749.5.peg.2125 and 478749.5.peg.2200 and 478749.5.peg.2929) or (478749.5.peg.2199 and 478749.5.peg.2200).
- Ethanolamine => Acetaldehyde + Ammonium in the cytoplasm. Ethanolamine ammonia-lyase (EC 4.3.1.7), encoded by 478749.5.peg.1935 and 478749.5.peg.1936.
- Acetyl-CoA + D-Glucosamine 1-phosphate => N-Acetyl-D-glucosamine 1-phosphate + CoA + H+ in the cytoplasm. glucosamine-1-phosphate N-acetyltransferase (EC 2.3.1.157), encoded by 478749.5.1772_4_5.peg.
- ATP + Ammonium + Undecaprenyl-diphospho-N-acetylmuramoyl-(N-acetylglucosamine)-L-alanyl-D-glutamyl-L-lysyl-D-alanyl-D-alanine => ADP + H+ + phosphate + Undecaprenyl-diphospho-N-acetylmuramoyl-(N-acetylglucosamine)-L-alanyl-D-glutaminyl-L-lysyl-D-alanyl-D-alanine in the cytoplasm. glutamine synthetase (uaaAgld) (EC 6.3.1.2), encoded by 478749.5.peg.2846.
- Glycerol 3-phosphate + fa6coa,Iso-C16:0 CoA Isohexadecanoyl-CoA <=> 1-hexadecanoyl-sn-glycerol 3-phosphate + CoA in the cytoplasm. Hexadecanoyl(palmitoyl)-glycerol-3-phosphate O-acyltransferase, encoded by 478749.5.peg.1210 and 478749.5.peg.1233.
- D-Glucosamine 1-phosphate <=> D-Glucosamine 6-phosphate in the cytoplasm. phosphoglucosamine mutase (EC 5.4.2.10), encoded by 478749.5.4184_3.peg.
- Glycerol 3-phosphate + Stearoyl-CoA (n-C18:0CoA) => 1-octadecanoyl-sn-glycerol 3-phosphate + CoA in the cytoplasm. Stearoyl-glycerol-3-phosphate O-acyltransferase, encoded by 478749.5.peg.1210 and 478749.5.peg.1233.
- Glycerol 3-phosphate + Tetradecanoyl-CoA (n-C14:0CoA) <=> 1-tetradecanoyl-sn-glycerol 3-phosphate + CoA in the cytoplasm. Tetradecanoyl-CoA(myristoyl)-glycerol-3-phosphate O-acyltransferase, encoded by 478749.5.peg.1210 and 478749.5.peg.1233.
- dTDP-4-dehydro-6-deoxy-alpha-D-glucose(2-) => dTDP-4-dehydro-6-deoxy-L-mannose(2-) in the cytoplasm. DTDP-4-Dehydrorhamnose 3, 5-Epimerase (EC 5.1.3.13), encoded by 478749.5.peg.2201.
- H+ + NADPH + UDP-N-acetyl-3-O-(1-carboxyvinyl)-D-glucosamine => NADP+ + UDP-N-acetylmuramate in the cytoplasm. UDP-N-acetylenolpyruvoylglucosamine reductase (EC 1.1.1.158), encoded by 478749.5.peg.2652.
- Farnesyl diphosphate + 8 Isopentenyl diphosphate => 8 Diphosphate + Undecaprenyl diphosphate in the cytoplasm. Undecaprenyl diphosphate synthase (EC 2.5.1.31), no gene assigned.